Glutamate biosynthesis IV

Organism: Oryza rufipogon
Source: Plant Reactome R-ORU-1119535; GO: L-glutamate biosynthetic process (GO:0097054)

Inferred computationally, by protein orthology, from the curated rice pathway; names of forms and residue numbers follow that pathway's proteins.

Part of: Amino acid biosynthesis

Steps:

Reaction 1: glutamate synthesis (NADH dependent) plastidic
Equation: NADH + H+ + L-Gln + 2OG → NAD+ + 2 L-Glu
Location: plastid stroma
Enzyme or catalyst: glutamate synthase (NADH), glutamate synthase (NADH) activity (EC 1.4.1.14)
Where:
  L-Gln = L-glutamine zwitterion
  2OG = 2-oxoglutarate(2-)
  L-Glu = L-glutamate(1-)
  glutamate synthase (NADH) = any of ORUFI01G29710, ORUFI05G27020
Follows, from another pathway: Formation of L-Gln from L-Glu in cytosol (in Glutamine biosynthesis I)

Participating genes (2): ORUFI01G29710, ORUFI05G27020